A KEGG organism pathway
Organism: Sulfobacillus thermotolerans (Prokaryotes > Bacteria > Clostridia > Sulfobacillus)
Derived from the reference map by orthology, which does not show that the pathway is active here.

[Reaction sequence 1 (genes listed for only part of it)]
(1) Glycine => L-Serine. 5,10-Methylenetetrahydrofolate + Glycine + H2O <=> Tetrahydrofolate + L-Serine (R00945, EC 2.1.2.1). Catalysed by glycine hydroxymethyltransferase: glyA (BXT84_05760).
(2) L-Serine => Hydroxypyruvate. L-Serine + Glyoxylate <=> Hydroxypyruvate + Glycine (R00588, EC 2.6.1.45). Catalysed by alanine-glyoxylate transaminase / serine-glyoxylate transaminase / serine-pyruvate transaminase: BXT84_08465.
(3) Hydroxypyruvate => D-Glycerate. Reaction R01388. No gene is listed for this step.
(4) D-Glycerate => 2-Phospho-D-glycerate. Reaction R08572. No gene is listed for this step.
(5) 2-Phospho-D-glycerate <=> Phosphoenolpyruvate. 2-Phospho-D-glycerate <=> Phosphoenolpyruvate + H2O (R00658, EC 4.2.1.11). Catalysed by enolase 1/2/3: BXT84_02935.
(6) Phosphoenolpyruvate => Oxaloacetate. Orthophosphate + Oxaloacetate <=> H2O + Phosphoenolpyruvate + CO2 (R00345, EC 4.1.1.31). Catalysed by phosphoenolpyruvate carboxylase: BXT84_04085.
(7) Oxaloacetate => (S)-Malate. (S)-Malate + NAD+ <=> Oxaloacetate + NADH + H+ (R00342, EC 1.1.1.37). Catalysed by malate dehydrogenase: BXT84_09900.
(8) (S)-Malate => L-Malyl-CoA. Reaction R01256. No gene is listed for this step.
(9) L-Malyl-CoA => Glyoxylate. Reaction R00473. No gene is listed for this step.
(10) Glyoxylate => Glycine. Reaction R00588 (BXT84_08465), as in step 2 of reaction sequence 1.

[Further reactions]
* (2R)-3-Sulfolactate => 3-Sulfopyruvate. (2R)-3-Sulfolactate + NAD+ <=> 3-Sulfopyruvate + NADH + H+ (R07136, EC 1.1.1.37). Catalysed by malate dehydrogenase: BXT84_09900.
* Glycerone phosphate <=> D-Fructose 1,6-bisphosphate. D-Fructose 1,6-bisphosphate <=> Glycerone phosphate + D-Glyceraldehyde 3-phosphate (R01068, EC 4.1.2.13). Catalysed by fructose-bisphosphate aldolase, class II: BXT84_06045; fructose-bisphosphate aldolase, class I: BXT84_04490.
* D-Fructose 1,6-bisphosphate => D-Fructose 6-phosphate. D-Fructose 1,6-bisphosphate + H2O <=> D-Fructose 6-phosphate + Orthophosphate (R00762, EC 3.1.3.11). Catalysed by fructose-1,6-bisphosphatase II: BXT84_13080.
* L-Serine => 5,10-Methylenetetrahydromethanopterin. L-Serine + 5,6,7,8-Tetrahydromethanopterin <=> 5,10-Methylenetetrahydromethanopterin + Glycine + H2O (R09099, EC 2.1.2.1). Catalysed by glycine hydroxymethyltransferase: glyA.
* Formate => CO2. Formate + NAD+ <=> H+ + CO2 + NADH (R00519, EC 1.17.1.9). Catalysed by formate dehydrogenase major subunit: BXT84_13490.
* Methylamine => N-Methyl-L-glutamate. Methylamine + L-Glutamate <=> Ammonia + N-Methyl-L-glutamate (R01586, EC 2.1.1.21). Catalysed by methylamine---glutamate N-methyltransferase subunit C: BXT84_01705.

[Compounds on the reference map, across all species]
CO2; Pyruvate; Acetyl-CoA; Acetate; Oxaloacetate; Glycine; Glyoxylate; Formate; L-Serine; Formaldehyde; Phosphoenolpyruvate; L-Tyrosine; D-Fructose 6-phosphate; Tetrahydrofolate; Glycerone phosphate; D-Glyceraldehyde 3-phosphate; Methanol; 5,10-Methylenetetrahydrofolate; (S)-Malate; Hydroxypyruvate; Glycerone; 3-Phospho-D-glycerate; D-Ribulose 5-phosphate; Methylamine; Acetyl phosphate; D-Xylulose 5-phosphate; CO; D-Glycerate; 2-Oxoadipate; D-Fructose 1,6-bisphosphate; Tyramine; Dimethylamine; Trimethylamine; Sulfoacetaldehyde; 2-Phospho-D-glycerate; Methanofuran; Coenzyme F420; Formylmethanofuran; O-Phospho-L-serine; S-Formylglutathione; N-Methyl-L-glutamate; Reduced coenzyme F420; Trimethylamine N-oxide; 5,6,7,8-Tetrahydromethanopterin; 5-Formyl-5,6,7,8-tetrahydromethanopterin; Methane; 3-Phosphonooxypyruvate; Coenzyme M; 2-(Methylthio)ethanesulfonate; 5,10-Methenyltetrahydromethanopterin; L-Malyl-CoA; 5,10-Methylenetetrahydromethanopterin; 5-Methyl-5,6,7,8-tetrahydromethanopterin; Coenzyme B; 5-Amino-6-(1-D-ribitylamino)uracil; Coenzyme M 7-mercaptoheptanoylthreonine-phosphate heterodisulfide; 3-Sulfopyruvate; D-arabino-Hex-3-ulose 6-phosphate; (2R)-O-Phospho-3-sulfolactate; (2R)-3-Sulfolactate; S-(Hydroxymethyl)glutathione; (R)-(Homo)2-citrate; 2-Oxopimelate; 2-Oxosuberate; 7-Oxoheptanoic acid; 7-Mercaptoheptanoic acid; 7-Mercaptoheptanoylthreonine; (-)-threo-Iso(homo)2-citrate; (R)-(Homo)3-citrate; (-)-threo-Iso(homo)3-citrate; 5-Methyl-H4SPT; Tetrahydrosarcinapterin; Coenzyme F420-3; Coenzyme F420-1; Coenzyme F420-0; 7,8-Didemethyl-8-hydroxy-5-deazariboflavin; (2S)-Lactyl-2-diphospho-5'-guanosine; (2S)-2-Phospholactate; cis-(Homo)2-aconitate; cis-(Homo)3-aconitate; gamma-Glutamyltyramine; (5-Formylfuran-3-yl)methyl phosphate; [5-(Aminomethyl)furan-3-yl]methyl phosphate; [5-(Aminomethyl)furan-3-yl]methyl diphosphate; (4-{4-[2-(gamma-L-Glutamylamino)ethyl]phenoxymethyl}furan-2-yl)methanamine; 5-Amino-5-(4-hydroxybenzyl)-6-(D-ribitylimino)-5,6-dihydrouracil; Dehydro coenzyme F420-0; Enolpyruvoyl-2-diphospho-5'-guanosine

Name of this pathway: Methane metabolism - Sulfobacillus thermotolerans
KEGG pathway sthr00680
Class: Metabolism > Energy metabolism

Methane is metabolized principally by methanotrophs and methanogens in the global carbon cycle. Methanotrophs consume methane as the only source of carbon, while methanogens produce methane as a metabolic byproduct. Methylotrophs, which are microorganisms that can obtain energy for growth by oxidizing one-carbon compounds, such as methanol and methane, are situated between methanotrophs and methanogens. Methanogens can obtain energy for growth by converting a limited number of substrates to methane under anaerobic conditions. Three types of methanogenic pathways are known: CO2 to methane, methanol to methane, and acetate to methane. Methanogens use 2-mercaptoethanesulfonate (CoM; coenzyme M) as the terminal methyl carrier in methanogenesis and have four enzymes for CoM biosynthesis. Coenzyme B-Coenzyme M heterodisulfide reductase (Hdr), requiring for the final reaction steps of methanogenic pathway, is divided into two types: cytoplasmic HdrABC in most methanogens and membrane-bound HdrED in Methanosarcina species. In methanotrophs and methyltrophs methane is oxidized to form formaldehyde, which is at the diverging point for further oxidation to CO2 for energy source and assimilation for biosynthesis. There are three pathways that convert formaldehyde to C2 or C3 compounds: serine pathway, ribulose monophosphate pathway, and xylulose monophosphate pathway. The first two pathways are found in prokaryotes and the third is found in yeast. As a special case of methylotrophs, various amines can be used as carbon sources in trimethylamine metabolism.

[Related pathways]
* Glycolysis / Gluconeogenesis; Pentose phosphate pathway; Glycine, serine and threonine metabolism; Lysine biosynthesis; Glyoxylate and dicarboxylate metabolism; Other carbon fixation pathways; Riboflavin metabolism; Folate biosynthesis; Nitrogen metabolism; Sulfur metabolism
